Organism: Mycobacterium parascrofulaceum ATCC BAA-614. Proteins placed by automatic annotation (unreviewed entries).

Sub-pathway: L-leucine from 3-methyl-2-oxobutanoate
Step 1 of 4: 2-isopropylmalate synthase (EC 2.3.3.13). Genes: leuA (HMPREF0591_2663, D5P919)
  3-methyl-2-oxobutanoate + acetyl-CoA + H2O = (2S)-2-isopropylmalate + CoA + H(+) [RHEA:21524]
Step 2 of 4: 3-isopropylmalate dehydratase (EC 4.2.1.33). Genes: leuC (HMPREF0591_6129, D5PIY5), leuD (HMPREF0591_6130, D5PIY6)
  (2R,3S)-3-isopropylmalate = (2S)-2-isopropylmalate [RHEA:32287]
Step 3 of 4: 3-isopropylmalate dehydrogenase (EC 1.1.1.85). Genes: leuB (HMPREF0591_6123, D5PIX9)
  (2R,3S)-3-isopropylmalate + NAD(+) = 4-methyl-2-oxopentanoate + CO2 + NADH [RHEA:32271]
Step 4 of 4: branched-chain-amino-acid transaminase (EC 2.6.1.42). Genes: ilvE (HMPREF0591_1970, D5P726)
  L-isoleucine + 2-oxoglutarate = (S)-3-methyl-2-oxopentanoate + L-glutamate [RHEA:24801]
  L-valine + 2-oxoglutarate = 3-methyl-2-oxobutanoate + L-glutamate [RHEA:24813]
  L-leucine + 2-oxoglutarate = 4-methyl-2-oxopentanoate + L-glutamate [RHEA:18321]

Pathway: L-leucine biosynthesis (amino-acid biosynthesis) in Mycobacterium parascrofulaceum ATCC BAA-614.
